One subsystem of Path2Models BMID000000141850, a genome-scale metabolic model of Pseudomonas syringae pv. phaseolicola (strain 1448A / Race 6): 34 reactions and 48 genes.
The model assigns no subsystems; reactions are grouped by the KEGG pathway of their KEGG reaction, so a group may be only a fragment of its pathway. Arrows are two-way because the pipeline did not curate directions.

- CoA + acetoacetyl-CoA(4-) <-> 2 acetyl-CoA(4-) in the intracellular. Acetyl-CoA:acetyl-CoA C-acetyltransferase (EC 2.3.1.16, 2.3.1.9), encoded by PSPPH_0850 or PSPPH_2209 or PSPPH_2436 or PSPPH_4650. KEGG R00238.
- dihydrolipoylprotein + acetyl-CoA(4-) <-> CoA + [Dihydrolipoyllysine-residue acetyltransferase] S-acetyldihydrolipoyllysine in the intracellular. acetyl-CoA:enzyme N6-(dihydrolipoyl)lysine S-acetyltransferase (EC 2.3.1.12), encoded by PSPPH_0507 or PSPPH_0508 or PSPPH_1982. KEGG R02569.
- H(+) + [Dihydrolipoyllysine-residue acetyltransferase] S-acetyldihydrolipoyllysine + Thiamine diphosphate <-> 2-Hydroxyethyl-ThPP + Enzyme N6-(lipoyl)lysine in the intracellular. R03270 (EC 1.2.4.1), encoded by PSPPH_0508 or PSPPH_0507 or PSPPH_1982. KEGG R03270.
- H(+) + H(+) + pyruvate + Thiamine diphosphate <-> CO(2) + 2-Hydroxyethyl-ThPP in the intracellular. pyruvate:thiamin diphosphate acetaldehydetransferase (decarboxylating) (EC 1.2.4.1, 2.2.1.6, 4.1.1.1), encoded by PSPPH_0508 or PSPPH_0872 or PSPPH_0873 or PSPPH_0507 or PSPPH_1982. KEGG R00014.
- CO(2) + ADP + phosphoenolpyruvate <-> ATP + oxaloacetate in the intracellular. ATP:oxaloacetate carboxy-lyase (transphosphorylating;phosphoenolpyruvate-forming) (EC 4.1.1.49), encoded by PSPPH_5022 or PSPPH_3865. KEGG R00341.
- pyruvate + ATP + bicarbonate <-> H(+) + oxaloacetate + ADP + phosphate in the intracellular. Pyruvate:carbon-dioxide ligase (ADP-forming) (EC 6.4.1.1), encoded by PSPPH_5142 or PSPPH_5143. KEGG R00344.
- H(+) + oxaloacetate + phosphate <-> CO(2) + H2O + phosphoenolpyruvate in the intracellular. phosphate:oxaloacetate carboxy-lyase (adding phosphate;phosphoenolpyruvate-forming) (EC 4.1.1.31), encoded by PSPPH_3865 or PSPPH_5022. KEGG R00345.
- NAD(+) + (S)-malate <-> NADH(2-) + CO(2) + pyruvate in the intracellular. (S)-malate:NAD+ oxidoreductase (decarboxylating) (EC 1.1.1.38, 1.1.1.39, 1.1.1.40, 4.1.1.3), encoded by PSPPH_1545 or PSPPH_0388. KEGG R00214.
- CO(2) + pyruvate + NADPH <-> NADP(+) + (S)-malate in the intracellular. (S)-Malate:NADP+ oxidoreductase(oxaloacetate-decarboxylating) (EC 1.1.1.38, 1.1.1.39, 1.1.1.40, 4.1.1.3), encoded by PSPPH_0388. KEGG R00216.
- H2O + fumarate(2-) <-> (S)-malate in the intracellular. (S)-malate hydro-lyase (fumarate-forming) (EC 4.2.1.2), encoded by PSPPH_3681 or PSPPH_4041 or PSPPH_4160. KEGG R01082.
- H(+) + FAD + (S)-malate <-> H(+) + FADH2 + oxaloacetate in the intracellular. (S)-Malate:(acceptor) oxidoreductase (EC 1.1.5.4, 1.1.99.16), encoded by PSPPH_1025 or PSPPH_2545. KEGG R01257.
- H(+) + oxaloacetate + GTP <-> CO(2) + GDP(2-) + phosphoenolpyruvate in the intracellular. GTP:oxaloacetate carboxy-lyase (adding GTP;phosphoenolpyruvate-forming) (EC 4.1.1.32), encoded by PSPPH_3865 or PSPPH_5022. KEGG R00431.
- H2O + pyruvate + Ubiquinone <-> CO(2) + acetate + Ubiquinol in the intracellular. pyruvate:ubiquinone oxidoreductase (EC 1.2.5.1), encoded by PSPPH_2857. KEGG R03145.
- H2O + acetaldehyde + NAD(+) <-> 2 H(+) + NADH(2-) + acetate in the intracellular. Acetaldehyde:NAD+ oxidoreductase (EC 1.17.1.4, 1.2.1.18, 1.2.1.19, 1.2.1.21, 1.2.1.22, 1.2.1.24, 1.2.1.28, 1.2.1.3, 1.2.1.31, 1.2.1.32, 1.2.1.36, 1.2.1.39, 1.2.1.41, 1.2.1.46, 1.2.1.47, 1.2.1.48, 1.2.1.5, 1.2.1.69, 1.2.1.8, 1.5.1.12), encoded by PSPPH_3324 or PSPPH_3456 or PSPPH_3466 or PSPPH_4666. KEGG R00710.
- H(+) + acetate + ATP <-> diphosphate(3-) + acetyl AMP in the intracellular. ATP:acetate adenylyltransferase (EC 6.2.1.1), encoded by PSPPH_3528. KEGG R00316.
- H(+) + AMP + acetyl-CoA(4-) <-> CoA + acetyl AMP in the intracellular. acetyl adenylate:CoA acetyltransferase (EC 6.2.1.1), encoded by PSPPH_3528. KEGG R00236.
- H2O + NADP(+) + acetaldehyde <-> 2 H(+) + acetate + NADPH in the intracellular. Acetaldehyde:NADP+ oxidoreductase (EC 1.2.1.3, 1.2.1.4, 1.2.1.5), encoded by PSPPH_3324 or PSPPH_3456 or PSPPH_3466 or PSPPH_4666. KEGG R00711.
- CoA + acetate + ATP <-> acetyl-CoA(4-) + ADP + phosphate in the intracellular. Acetate:CoA ligase (ADP-forming) (EC 6.2.1.13), encoded by PSPPH_3528. KEGG R00229.
- H2O + acetyl-CoA(4-) + 3-methyl-2-oxobutanoate <-> H(+) + CoA + (2S)-2-isopropylmalate(2-) in the intracellular. acetyl-CoA:3-methyl-2-oxobutanoate C-acetyltransferase (thioester-hydrolysing, carboxymethyl-forming) (EC 2.3.3.13, 4.1.3.12), encoded by PSPPH_1329. KEGG R01213.
- CoA + acetyl phosphate(2-) <-> acetyl-CoA(4-) + phosphate in the intracellular. acetyl-CoA:phosphate acetyltransferase (EC 2.3.1.8), encoded by PSPPH_1056. KEGG R00230.
- H2O + acetyl-CoA(4-) + glyoxylate <-> H(+) + CoA + (S)-malate in the intracellular. acetyl-CoA:glyoxylate C-acetyltransferase (thioester-hydrolysing, carboxymethyl-forming) (EC 2.3.3.9, 4.1.3.2), encoded by PSPPH_4734. KEGG R00472.
- H(+) + malonyl-CoA(5-) + ADP + phosphate <-> acetyl-CoA(4-) + ATP + bicarbonate in the intracellular. Acetyl-CoA:carbon-dioxide ligase (ADP-forming) (EC 6.4.1.2), encoded by PSPPH_1658 or PSPPH_2455 or PSPPH_2456 or PSPPH_3824 or PSPPH_4443 or PSPPH_4444 or PSPPH_0491. KEGG R00742.
- CoA + pyruvate <-> acetyl-CoA(4-) + formate in the intracellular. Acetyl-CoA:formate C-acetyltransferase (EC 1.97.1.4, 2.3.1.54), encoded by PSPPH_0507 or PSPPH_0508 or PSPPH_1982. KEGG R00212.
- H(+) + CO(2) + reduced ferredoxin + acetyl-CoA(4-) <-> CoA + oxidized ferredoxin + pyruvate in the intracellular. pyruvate:ferredoxin 2-oxidoreductase (CoA-acetylating) (EC 1.2.7.-, 1.2.7.1), encoded by PSPPH_0507 or PSPPH_0508 or PSPPH_1982. KEGG R01196.
- pyruvate + ATP <-> H(+) + ADP + phosphoenolpyruvate in the intracellular. ATP:pyruvate 2-O-phosphotransferase (EC 2.7.1.40), encoded by PSPPH_4039 or PSPPH_1316 or PSPPH_2061. KEGG R00200.
- H2O + pyruvate + ATP <-> 2 H(+) + AMP + phosphoenolpyruvate + phosphate in the intracellular. ATP:pyruvate,water phosphotransferase (EC 2.7.9.2), encoded by PSPPH_2061 or PSPPH_4039. KEGG R00199.
- pyruvate + ribonucleoside triphosphate <-> ribonucleoside diphosphate + phosphoenolpyruvate in the intracellular. NTP:pyruvate O2-phosphotransferase (EC 2.7.1.40), encoded by PSPPH_4039 or PSPPH_2061. KEGG R02320.
- H(+) + CO(2) + phosphoenolpyruvate + IDP <-> ITP(3-) + oxaloacetate in the intracellular. ITP:oxaloacetate carboxy-lyase (adding ITP; phosphoenolpyruvate-forming) (EC 4.1.1.32, 4.1.1.49), encoded by PSPPH_3865 or PSPPH_5022. KEGG R00726.
- H(+) + oxaloacetate <-> CO(2) + pyruvate in the intracellular. oxaloacetate carboxy-lyase (pyruvate-forming) (EC 1.1.1.38, 1.1.1.40, 4.1.1.-, 4.1.1.3), encoded by PSPPH_5142 or PSPPH_5143. KEGG R00217, R00219.
- H(+) + NADH(2-) + Enzyme N6-(lipoyl)lysine <-> dihydrolipoylprotein + NAD(+) in the intracellular. enzyme N6-(dihydrolipoyl)lysine:NAD+ oxidoreductase (EC 1.8.1.4), encoded by PSPPH_1982 or PSPPH_1980 or PSPPH_1981 or PSPPH_0507 or PSPPH_0508. KEGG R07618.
- H(+) + NADH(2-) + methylglyoxal <-> NAD(+) + (R)-lactaldehyde in the intracellular. (R)-Lactaldehyde:NAD+ oxidoreductase (EC 1.1.1.21, 1.1.1.78, 1.1.1.79), encoded by PSPPH_5039. KEGG R02527.
- methylglyoxal + glutathione <-> (R)-S-lactoylglutathionate(1-) in the intracellular. (R)-S-Lactoylglutathione methylglyoxal-lyase (isomerizing) (EC 4.4.1.5), encoded by PSPPH_2267. KEGG R02530.
- H(+) + (R)-lactate + glutathione <-> (R)-S-lactoylglutathionate(1-) + H2O in the intracellular. (R)-S-Lactoylglutathione hydrolase (EC 3.1.2.6), encoded by PSPPH_1710. KEGG R01736.
- succinate(2-) + Ubiquinone <-> Ubiquinol + fumarate(2-) in the intracellular. Succinate:ubiquinone oxidoreductase (EC 1.3.5.1), encoded by PSPPH_1976 or PSPPH_1977 or PSPPH_1978 or PSPPH_1979. KEGG R02164.

Genes: PSPPH_3324, PSPPH_3456, PSPPH_3466, PSPPH_4666, PSPPH_0508, PSPPH_0872, PSPPH_0873, PSPPH_0507, PSPPH_1982, PSPPH_4039, PSPPH_1316, PSPPH_2061, PSPPH_1980, PSPPH_1981, PSPPH_5022, PSPPH_3865, PSPPH_3681, PSPPH_4041, PSPPH_4160, PSPPH_5142, PSPPH_5143, PSPPH_0850, PSPPH_2209, PSPPH_2436, PSPPH_4650, PSPPH_1329, PSPPH_1056, PSPPH_2267, PSPPH_1710, PSPPH_1545, PSPPH_0388, PSPPH_1025, PSPPH_2545, PSPPH_4734, PSPPH_2857, PSPPH_3528, PSPPH_1658, PSPPH_2455, PSPPH_2456, PSPPH_3824, PSPPH_4443, PSPPH_4444, PSPPH_0491, PSPPH_5039, PSPPH_1976, PSPPH_1977, PSPPH_1978, PSPPH_1979

Subsystem: Pyruvate metabolism